GMP biosynthesis in Methylovulum psychrotolerans

Class: Purine metabolism. Proteins placed by automatic annotation (unreviewed entries).

Sub-pathway: GMP from XMP (L-Gln route)
Step 1 of 1: GMP synthase (glutamine-hydrolyzing) (EC 6.3.5.2). Genes: guaA (AADEFJLK_01860, A0A2S5CNK9)
  XMP + L-glutamine + ATP + H2O = GMP + L-glutamate + AMP + diphosphate + 2 H(+) [RHEA:11680]
